One subsystem of Gut microbiome atlas model msp_0332, a genome-scale metabolic model of unclassified Lachnospiraceae (metagenomic species pangenome msp_0332): 4 reactions.
The model file names no subsystems; reactions are grouped by the subsystem or pathway that their identifiers have in BiGG, VMH, KEGG or MetaCyc, so a group may be only a fragment of its pathway.

- H2O + Taurocholate ⇌ Taurine + Cholate in the cytosol. Taurocholate amidohydrolase (EC 3.5.1.24), no gene assigned.
- H2O + Taurochenodeoxycholate ⇌ Taurine + Chenodiol in the cytosol. chenodeoxycholoyltaurine amidohydrolase (EC 3.5.1.24, 3.5.1.74), no gene assigned.
- H2O + Glycochenodeoxycholate ⇌ Glycine + Chenodiol in the cytosol. Glycochenodeoxycholate amidohydrolase (EC 3.5.1.24), no gene assigned.
- H2O + Glycocholate ⇌ Glycine + Cholate in the cytosol. Glycocholate amidohydrolase (EC 3.5.1.24), no gene assigned.

Subsystem: Primary bile acid biosynthesis